PK08629.1 targets
Cannabis sativa, PlantRegMap

Method: promoter scan with the factor's binding motif, no further support

Genes with the motif in their promoter (1284):
PK00027.1, PK00027.1_2, PK00038.1_3, PK00079.2, PK00093.1, PK00110.1_2, PK00129.1, PK00129.1_2, PK00131.1, PK00171.1, PK00260.1_178, PK00260.1_43, PK00260.1_66, PK00261.1_3, PK00268.1, PK00305.1, PK00335.2, PK00335.3, PK00367.1, PK00406.1, PK00406.2, PK00449.1_4, PK00449.1_5, PK00449.2, PK00463.1,
PK00463.1_2, PK00468.1_3, PK00468.2_2, PK00478.1_3, PK00565.1, PK00582.1, PK00582.1_2, PK00600.4, PK00630.1_5, PK00685.1, PK00702.3, PK00720.2, PK00818.1_2, PK00820.1, PK00839.1_2, PK00925.1, PK00929.1, PK00929.2, PK00929.3, PK00950.1, PK00990.1, PK00991.1_3, PK00994.1, PK00994.2, PK01018.1,
PK01023.10, PK01023.26_2, PK01037.1_2, PK01038.5_15, PK01088.1, PK01088.1_2, PK01126.1_3, PK01148.1_2, PK01170.1_2, PK01195.1_3, PK01211.5, PK01211.5_2, PK01263.1, PK01320.7, PK01357.1_4, PK01364.2_2, PK01364.2_3, PK01401.1, PK01412.1, PK01450.1_5, PK01487.1_195, PK01487.1_568, PK01548.1, PK01591.2, PK01591.2_2,
PK01612.1, PK01616.1_2, PK01616.1_3, PK01616.3_2, PK01616.3_3, PK01622.1, PK01633.1_7, PK01641.1, PK01641.1_10, PK01641.1_11, PK01641.1_12, PK01641.1_13, PK01641.1_14, PK01641.1_15, PK01641.1_16, PK01641.1_17, PK01641.1_18, PK01641.1_20, PK01641.1_21, PK01641.1_24, PK01641.1_25, PK01641.1_27, PK01641.1_29, PK01641.1_30, PK01641.1_31,
PK01641.1_33, PK01641.1_34, PK01641.1_36, PK01641.1_37, PK01641.1_39, PK01641.1_4, PK01641.1_40, PK01641.1_41, PK01641.1_42, PK01641.1_43, PK01641.1_44, PK01641.1_45, PK01641.1_46, PK01641.1_47, PK01641.1_52, PK01641.1_53, PK01641.1_6, PK01641.1_7, PK01641.1_9, PK01677.1, PK01700.1, PK01700.1_3, PK01754.1, PK01783.2, PK01783.2_2,
PK01789.1, PK01892.1, PK01909.1_2, PK01909.1_3, PK01909.2_2, PK01909.4, PK01933.1, PK01970.1_3, PK01970.3, PK02019.1_2, PK02044.1, PK02044.2, PK02088.1, PK02118.2, PK02194.1_3, PK02194.1_7, PK02200.1, PK02205.1, PK02227.1_2, PK02258.1, PK02336.1_2, PK02366.4_2, PK02449.1_3, PK02449.1_7, PK02468.1,
PK02491.1, PK02491.1_2, PK02508.1, PK02574.1_5, PK02579.2, PK02586.1, PK02648.1, PK02677.10_2, PK02677.10_8, PK02677.2_150, PK02689.3, PK02766.1, PK02773.1_3, PK02820.2, PK02823.3, PK02887.3, PK02932.1_14, PK02987.2_174, PK02987.2_208, PK02987.2_9, PK02987.4_13, PK02987.4_212, PK02987.4_249, PK03075.1, PK03103.1_2,
PK03208.2, PK03249.1_2, PK03301.1, PK03305.1_4, PK03317.1_5, PK03325.2_5, PK03325.3, PK03326.1_3, PK03326.1_4, PK03382.1, PK03382.1_2, PK03388.1, PK03388.2, PK03423.1, PK03423.1_2, PK03461.1, PK03473.3_2, PK03477.1_2, PK03477.1_3, PK03477.1_4, PK03485.1, PK03498.1_2, PK03498.2_2, PK03498.3, PK03498.3_2,
PK03545.1_3, PK03643.5, PK03715.1_2, PK03740.1, PK03858.1, PK03861.8, PK03861.8_2, PK03905.1_12, PK03967.1, PK04025.1_3, PK04028.1, PK04050.2, PK04175.4, PK04231.1, PK04256.6, PK04256.6_2, PK04274.1, PK04274.1_2, PK04296.1_3, PK04409.1, PK04420.1_2, PK04420.1_3, PK04481.1_3, PK04513.3_2, PK04513.3_3,
PK04522.1, PK04522.1_2, PK04560.1, PK04616.1, PK04630.2, PK04644.1_3, PK04671.1, PK04675.1_3, PK04675.2, PK04805.5, PK04809.1_3, PK04830.1, PK04830.1_2, PK04858.1, PK04877.1, PK04884.1, PK04884.1_2, PK05059.2, PK05059.2_2, PK05116.1, PK05158.1_7, PK05172.1_2, PK05172.1_3, PK05208.1, PK05208.2,
PK05229.1, PK05252.1, PK05255.1, PK05303.2_5, PK05328.1, PK05360.1, PK05364.1, PK05364.1_2, PK05364.2, PK05410.1_3, PK05475.1_4, PK05500.1, PK05535.1_2, PK05553.2, PK05553.2_2, PK05556.1_2, PK05571.1, PK05611.1, PK05639.6, PK05639.6_2, PK05664.1_2, PK05743.1, PK05806.1_2, PK05817.1, PK05845.2,
PK05845.2_2, PK05884.1, PK05884.1_2, PK05885.1_3, PK05907.4, PK05917.2, PK05917.4, PK05923.1, PK05953.1, PK05963.1, PK05963.1_2, PK05963.2, PK05963.3, PK06036.1, PK06047.2, PK06047.2_2, PK06047.2_3, PK06053.1_3, PK06053.1_4, PK06070.1_2, PK06070.1_3, PK06091.1_2, PK06091.1_3, PK06106.1, PK06106.2,
PK06109.1_3, PK06120.1, PK06120.1_2, PK06120.2, PK06129.2, PK06170.2_3, PK06177.1, PK06199.1, PK06211.1, PK06211.2, PK06211.3, PK06232.4, PK06257.1, PK06273.1_2, PK06273.2, PK06304.1_2, PK06401.1_2, PK06432.1, PK06432.1_2, PK06466.1, PK06466.1_2, PK06466.1_3, PK06469.1, PK06477.1_2, PK06536.1_3,
PK06569.1_2, PK06579.1_2, PK06614.4_114, PK06614.4_45, PK06639.1, PK06639.1_2, PK06641.1_2, PK06641.1_3, PK06643.2, PK06693.1, PK06693.2_3, PK06724.1_2, PK06744.2, PK06779.2_2, PK06885.1, PK06892.1_3, PK06896.5, PK06896.6, PK06896.7, PK06930.1_4, PK07000.1, PK07010.1_2, PK07105.1, PK07117.1, PK07121.1,
PK07188.1, PK07215.1, PK07280.1, PK07356.1, PK07366.1, PK07370.1, PK07402.1, PK07402.1_2, PK07421.1, PK07421.1_2, PK07472.1, PK07552.2, PK07560.2_2, PK07613.1, PK07784.3, PK07803.1, PK07829.1_2, PK07931.2_2, PK08006.1, PK08009.1_3, PK08035.1, PK08041.1, PK08090.1_3, PK08117.1, PK08117.2,
PK08124.2, PK08150.1, PK08223.1, PK08280.2, PK08312.1, PK08317.1, PK08382.1, PK08398.1, PK08400.1_5, PK08462.1, PK08496.1, PK08516.1, PK08526.1_4, PK08526.1_5, PK08526.1_6, PK08534.1, PK08570.1_2, PK08637.1_2, PK08637.1_3, PK08652.1, PK08691.1_17, PK08817.2, PK08844.1_2, PK09016.2_2, PK09086.1,
PK09086.1_2, PK09086.1_3, PK09135.1, PK09206.1_2, PK09228.1_3, PK09228.2_2, PK09260.1_2, PK09262.1, PK09262.1_2, PK09276.1, PK09276.1_2, PK09309.2, PK09309.2_2, PK09352.1, PK09352.2, PK09352.2_2, PK09363.1_5, PK09363.1_6, PK09382.1_2, PK09421.1_2, PK09472.1_2, PK09472.1_3, PK09477.1_3, PK09534.1_2, PK09541.1,
PK09541.1_2, PK09569.3, PK09583.2, PK09584.3, PK09606.1_2, PK09609.1_2, PK09653.7_2, PK09653.8_2, PK09656.2, PK09703.2, PK09703.2_2, PK09743.1_2, PK09765.3, PK09841.1_2, PK09841.2, PK09841.3, PK09841.3_2, PK09848.1, PK09848.1_2, PK09859.2_2, PK09933.1_2, PK09985.1, PK09993.4, PK10062.1, PK10073.51,
PK10073.51_2, PK10105.1, PK10107.1_2, PK10108.1, PK10108.1_2, PK10182.3_2, PK10188.1_2, PK10246.1_4, PK10277.1, PK10363.2, PK10363.2_2, PK10363.2_3, PK10398.1_3, PK10404.1, PK10404.1_2, PK10404.2, PK10473.1, PK10533.2, PK10533.3, PK10554.3_2, PK10571.3, PK10598.2, PK10620.20, PK10620.20_2, PK10620.39,
PK10629.1, PK10629.1_2, PK10639.1, PK10649.2, PK10718.1, PK10718.2, PK10765.1_2, PK10811.1, PK10815.1_2, PK10862.3, PK10878.1, PK10911.1_2, PK10911.1_3, PK10928.1_3, PK10954.1, PK10999.1_3, PK11018.1_58, PK11018.2_6, PK11050.1, PK11104.1_2, PK11123.1_2, PK11133.1, PK11177.1_2, PK11212.1, PK11281.1_4,
PK11309.1_2, PK11310.2, PK11322.3_2, PK11322.3_3, PK11340.2, PK11416.1, PK11416.1_2, PK11445.1, PK11531.1_2, PK11549.1, PK11550.2, PK11557.1, PK11649.1, PK11651.1_2, PK11682.1, PK11686.1_4, PK11691.1_2, PK11727.1, PK11727.1_2, PK11755.1, PK11765.1_2, PK11799.1, PK11829.1_5, PK11835.2, PK11852.1_2,
PK11863.1_2, PK11906.1_2, PK11990.1_2, PK12061.1, PK12061.1_2, PK12061.1_3, PK12132.10, PK12140.1, PK12140.1_3, PK12140.1_4, PK12147.1, PK12165.1, PK12192.1, PK12208.2, PK12208.2_2, PK12297.1, PK12316.1, PK12326.5, PK12326.6, PK12326.9, PK12333.1, PK12375.1, PK12393.1_2, PK12393.2_2, PK12402.1_3,
PK12501.1, PK12501.1_2, PK12503.1_4, PK12503.1_7, PK12567.1_11, PK12567.1_15, PK12691.1, PK12724.1_2, PK12732.3, PK12794.1, PK12823.1, PK12823.1_2, PK12849.2, PK12849.2_2, PK12854.1_3, PK12854.2_3, PK12875.1, PK12901.1, PK12916.1_3, PK12916.2_3, PK12989.1_3, PK13001.1, PK13001.1_2, PK13056.1_3, PK13056.2_2,
PK13069.1_2, PK13136.5_2, PK13165.1_2, PK13165.1_4, PK13165.2, PK13169.1, PK13179.1_2, PK13204.1, PK13214.2, PK13224.1, PK13224.1_2, PK13248.1, PK13270.2, PK13270.2_2, PK13272.1_5, PK13272.1_6, PK13288.1_2, PK13328.2, PK13367.1, PK13367.1_2, PK13481.1_2, PK13481.1_4, PK13481.2_2, PK13481.2_4, PK13517.1_3,
PK13554.1, PK13712.1, PK13743.2, PK13763.1, PK13783.1, PK13800.1, PK13800.1_2, PK13806.1_3, PK13821.1, PK13821.1_2, PK13884.1, PK13914.4, PK13956.1_2, PK13959.1, PK13960.1_5, PK13985.5, PK13985.8, PK13985.8_2, PK14079.1_3, PK14101.1, PK14142.1, PK14278.3, PK14329.1, PK14398.1_2, PK14398.1_3,
PK14398.1_4, PK14398.2, PK14398.2_2, PK14402.1, PK14430.1, PK14438.1_2, PK14474.1, PK14474.1_4, PK14475.1, PK14554.1_2, PK14563.1, PK14574.1, PK14574.2_4, PK14677.1, PK14802.1, PK14863.1, PK14892.1, PK14892.1_2, PK14906.1, PK14906.1_10, PK14906.1_100, PK14906.1_101, PK14906.1_102, PK14906.1_103, PK14906.1_104,
PK14906.1_105, PK14906.1_106, PK14906.1_107, PK14906.1_108, PK14906.1_109, PK14906.1_11, PK14906.1_110, PK14906.1_111, PK14906.1_112, PK14906.1_113, PK14906.1_114, PK14906.1_115, PK14906.1_116, PK14906.1_117, PK14906.1_118, PK14906.1_119, PK14906.1_12, PK14906.1_120, PK14906.1_121, PK14906.1_122, PK14906.1_123, PK14906.1_124, PK14906.1_125, PK14906.1_126, PK14906.1_127,
PK14906.1_128, PK14906.1_129, PK14906.1_13, PK14906.1_130, PK14906.1_132, PK14906.1_133, PK14906.1_134, PK14906.1_135, PK14906.1_136, PK14906.1_137, PK14906.1_138, PK14906.1_139, PK14906.1_14, PK14906.1_140, PK14906.1_141, PK14906.1_142, PK14906.1_143, PK14906.1_144, PK14906.1_145, PK14906.1_146, PK14906.1_15, PK14906.1_16, PK14906.1_17, PK14906.1_18, PK14906.1_19,
PK14906.1_2, PK14906.1_20, PK14906.1_21, PK14906.1_22, PK14906.1_23, PK14906.1_24, PK14906.1_25, PK14906.1_26, PK14906.1_27, PK14906.1_28, PK14906.1_29, PK14906.1_3, PK14906.1_30, PK14906.1_31, PK14906.1_32, PK14906.1_33, PK14906.1_34, PK14906.1_35, PK14906.1_36, PK14906.1_37, PK14906.1_38, PK14906.1_39, PK14906.1_4, PK14906.1_40, PK14906.1_41,
PK14906.1_42, PK14906.1_43, PK14906.1_44, PK14906.1_45, PK14906.1_46, PK14906.1_47, PK14906.1_48, PK14906.1_49, PK14906.1_5, PK14906.1_50, PK14906.1_51, PK14906.1_52, PK14906.1_53, PK14906.1_54, PK14906.1_55, PK14906.1_56, PK14906.1_57, PK14906.1_58, PK14906.1_59, PK14906.1_6, PK14906.1_60, PK14906.1_61, PK14906.1_62, PK14906.1_63, PK14906.1_64,
PK14906.1_65, PK14906.1_66, PK14906.1_67, PK14906.1_68, PK14906.1_69, PK14906.1_7, PK14906.1_70, PK14906.1_71, PK14906.1_72, PK14906.1_73, PK14906.1_74, PK14906.1_75, PK14906.1_76, PK14906.1_77, PK14906.1_78, PK14906.1_8, PK14906.1_80, PK14906.1_81, PK14906.1_82, PK14906.1_83, PK14906.1_84, PK14906.1_85, PK14906.1_86, PK14906.1_88, PK14906.1_89,
PK14906.1_9, PK14906.1_90, PK14906.1_91, PK14906.1_92, PK14906.1_93, PK14906.1_94, PK14906.1_95, PK14906.1_96, PK14906.1_97, PK14906.1_98, PK14906.1_99, PK14919.1, PK14928.1, PK14947.2_10, PK14989.1, PK15005.1, PK15017.2_2, PK15049.2, PK15093.1, PK15093.1_2, PK15103.4, PK15147.1_2, PK15147.1_3, PK15158.2, PK15175.1,
PK15186.3_2, PK15223.1, PK15257.1, PK15316.3, PK15316.3_3, PK15335.1, PK15369.1_3, PK15409.1_6, PK15442.1, PK15442.1_2, PK15457.2, PK15495.11, PK15530.1, PK15538.1, PK15566.1, PK15566.1_2, PK15577.1, PK15577.1_2, PK15646.1, PK15679.1, PK15720.1, PK15795.2, PK15806.2, PK15847.2_2, PK15907.1_2,
PK15983.1_3, PK15996.12, PK15996.9, PK16042.1, PK16073.1_10, PK16081.1, PK16182.1, PK16182.1_5, PK16191.1, PK16197.1_3, PK16197.2_4, PK16241.8, PK16250.2_12, PK16258.4, PK16258.4_2, PK16299.1_145, PK16299.1_185, PK16299.1_208, PK16299.1_233, PK16299.1_284, PK16299.1_340, PK16323.1_6, PK16361.1, PK16392.1, PK16392.1_2,
PK16419.1, PK16421.5, PK16421.6, PK16505.1, PK16505.1_2, PK16690.1, PK16690.1_2, PK16727.3_2, PK16743.1, PK16832.1_2, PK16832.1_3, PK16865.1_3, PK16977.1, PK16978.1, PK16982.1_2, PK16982.2, PK17001.1, PK17001.2, PK17026.2_3, PK17141.1_2, PK17181.1, PK17181.1_2, PK17182.2, PK17241.2, PK17266.2_2,
PK17266.2_3, PK17294.1, PK17320.1_2, PK17334.1, PK17369.1_75, PK17369.3_8, PK17369.9_20, PK17445.1_3, PK17476.1_3, PK17479.2, PK17479.2_2, PK17518.1_13, PK17564.1_2, PK17575.4, PK17625.1, PK17625.1_2, PK17736.1, PK17770.1, PK17778.1, PK17796.2, PK17942.1, PK17956.1_3, PK17959.1_2, PK17968.1, PK18001.1,
PK18066.1_2, PK18100.1_3, PK18205.2, PK18205.2_2, PK18259.1, PK18259.1_3, PK18358.1, PK18406.1, PK18424.1, PK18424.1_3, PK18424.3_3, PK18424.3_7, PK18465.1, PK18583.1, PK18669.1_2, PK18781.2, PK18781.3, PK18915.1_3, PK18917.1, PK18917.1_2, PK18956.1_3, PK18976.1, PK18976.1_2, PK19005.1, PK19005.1_2,
PK19012.2, PK19012.2_3, PK19093.1, PK19125.1, PK19173.3_10, PK19198.1, PK19234.1, PK19246.1, PK19280.1, PK19321.1_5, PK19374.1, PK19418.1_3, PK19443.1_2, PK19443.1_4, PK19488.1, PK19506.1, PK19506.1_2, PK19563.1, PK19583.1_2, PK19666.1, PK19693.1, PK19709.1, PK19762.1_3, PK19792.1, PK19792.1_2,
PK19815.2, PK19834.1, PK19838.1, PK19923.1_4, PK19923.1_6, PK19929.2, PK19929.2_2, PK19935.1, PK19995.1, PK20032.1, PK20094.1_2, PK20094.1_3, PK20099.1, PK20099.2, PK20111.1_2, PK20159.1, PK20161.1, PK20176.1, PK20218.1, PK20218.1_2, PK20227.1, PK20234.1, PK20291.1, PK20312.1, PK20363.2,
PK20363.3, PK20408.1_3, PK20421.1, PK20489.1_4, PK20594.1_6, PK20683.1_11, PK20710.1, PK20724.1, PK20724.1_2, PK20732.1, PK20735.1, PK20763.1, PK20789.1, PK20854.1_2, PK20906.1, PK20916.1, PK20947.1, PK20948.1, PK20948.1_2, PK20948.1_3, PK20948.1_5, PK20948.1_6, PK20949.1, PK20949.3, PK20985.1,
PK20985.1_2, PK21012.1, PK21012.2, PK21034.1, PK21109.1, PK21112.1, PK21119.1_2, PK21141.1_2, PK21196.1_2, PK21196.1_3, PK21236.1, PK21446.1, PK21446.1_2, PK21457.1, PK21463.1_2, PK21477.1, PK21563.1, PK21563.1_2, PK21598.1_2, PK21647.1, PK21647.1_2, PK21668.1, PK21668.1_2, PK21857.1_3, PK21857.2_2,
PK21953.1_2, PK21985.1, PK22039.1, PK22039.1_2, PK22066.15, PK22066.6, PK22066.8, PK22088.2_3, PK22108.1, PK22173.1, PK22185.1_2, PK22189.1_2, PK22250.1_2, PK22272.2, PK22315.2, PK22315.2_2, PK22342.1, PK22360.1, PK22362.1, PK22415.1, PK22502.1_2, PK22512.1, PK22617.1_2, PK22714.1_2, PK22748.1,
PK22748.1_2, PK22753.1, PK22753.1_2, PK22853.1, PK22853.1_2, PK22853.2, PK22853.2_2, PK22858.1, PK22858.1_2, PK22858.1_3, PK22868.1_2, PK22898.1, PK22898.1_2, PK22998.1_3, PK23050.1, PK23102.1, PK23104.1, PK23129.1_3, PK23136.1, PK23164.1_2, PK23164.1_4, PK23164.1_5, PK23188.1, PK23320.1_2, PK23435.3,
PK23440.1, PK23440.1_2, PK23486.2, PK23486.2_2, PK23524.1, PK23524.1_2, PK23532.1_2, PK23532.1_3, PK23581.1_2, PK23608.1_5, PK23669.1, PK23669.1_2, PK23700.1, PK23700.1_2, PK23802.1_3, PK23963.12, PK23982.1_3, PK23982.2_3, PK23997.1, PK23997.1_2, PK24100.1_3, PK24134.3, PK24168.1_3, PK24202.1_2, PK24202.1_3,
PK24202.1_4, PK24263.1_4, PK24263.2_4, PK24286.1_3, PK24286.1_4, PK24294.1, PK24323.1_6, PK24331.1, PK24331.1_2, PK24331.1_3, PK24494.1, PK24515.1, PK24592.1_2, PK24599.1_3, PK24637.1_2, PK24637.1_5, PK24637.2_2, PK24637.2_5, PK24710.3, PK24782.1, PK24822.1, PK24851.1, PK25015.1, PK25015.1_2, PK25015.1_3,
PK25015.1_4, PK25058.1_4, PK25121.1, PK25121.1_2, PK25121.1_3, PK25121.1_4, PK25121.1_5, PK25121.1_6, PK25121.1_7, PK25121.1_8, PK25143.1, PK25143.1_2, PK25187.1, PK25191.1_3, PK25223.1, PK25304.1_2, PK25340.1, PK25363.1_5, PK25395.1, PK25408.1, PK25408.1_2, PK25640.1, PK25640.1_2, PK25651.1, PK25657.1,
PK25657.1_2, PK25680.1, PK25722.1, PK25740.1, PK25740.1_2, PK25800.1_2, PK25834.1_65, PK25950.1, PK25950.1_2, PK26003.1, PK26142.1, PK26142.1_2, PK26159.1, PK26171.1, PK26171.2, PK26171.2_2, PK26217.1, PK26246.1, PK26356.1, PK26356.1_2, PK26417.1, PK26417.1_2, PK26471.1_2, PK26476.1, PK26516.1,
PK26598.1, PK26619.1, PK26684.1, PK26715.1, PK26736.1_3, PK26859.1, PK26864.1, PK26864.1_3, PK26879.1, PK26940.1, PK26940.1_2, PK26973.1, PK27070.1_101, PK27070.1_155, PK27070.1_166, PK27070.1_304, PK27070.1_412, PK27070.1_78, PK27093.1_3, PK27093.1_4, PK27120.1, PK27159.1, PK27171.1, PK27192.1, PK27226.1,
PK27226.1_2, PK27236.2, PK27236.2_2, PK27261.1, PK27261.1_2, PK27268.1, PK27367.1, PK27367.1_2, PK27368.1_3, PK27450.1_2, PK27450.1_3, PK27586.1, PK27586.1_2, PK27622.1, PK27699.1, PK27750.1_3, PK27757.1, PK27757.1_2, PK27788.1, PK27788.1_2, PK27975.1, PK27979.1, PK28169.1_2, PK28169.1_4, PK28169.1_5,
PK28169.1_6, PK28169.1_7, PK28169.1_8, PK28169.1_9, PK28270.1, PK28293.1, PK28370.1, PK28398.1, PK28412.1, PK28418.1_24, PK28498.1, PK28508.1_2, PK28515.1, PK28563.1, PK28637.1_3, PK28637.1_4, PK28717.1, PK28755.1_5, PK28765.1, PK28821.1, PK28917.1, PK28921.1, PK28975.1, PK28987.1, PK28988.1,
PK29136.1, PK29172.1_2, PK29172.1_3, PK29233.1, PK29233.1_2, PK29245.1_5, PK29287.1, PK29287.1_2, PK29292.1, PK29314.1, PK29326.1_2, PK29356.1, PK29420.1, PK29420.1_2, PK29462.1_2, PK29462.1_3, PK29499.1, PK29499.1_2, PK29555.1, PK29578.1_2, PK29578.1_3, PK29592.1, PK29605.1, PK29621.1, PK29624.1_3,
PK29647.1_4, PK29654.1, PK29659.1, PK29659.1_2, PK29664.1_2, PK29708.1, PK29794.1_3, PK29794.1_4, PK29828.1
